Pathway: Nucleotide excision repair - Cupriavidus sp. USMAHM13
KEGG pathway ccup03420
Organism: Cupriavidus sp. USMAHM13 (Prokaryotes > Bacteria > Betaproteobacteria > Cupriavidus)
Derived from the reference map by orthology, which does not show that the pathway is active here.
Class: Genetic Information Processing > Replication and repair

## Genes
  BKK81_11685: transcription-repair coupling factor [K03723; EC 5.6.2.4]
  BKK81_29950: excinuclease ABC subunit A [K03701]
  BKK81_04370: excinuclease ABC subunit A [K03701]
  BKK81_08600: excinuclease ABC subunit B [K03702]
  BKK81_14550: excinuclease ABC subunit C [K03703]
  BKK81_15465: DNA helicase II [K03657; EC 5.6.2.4]
  BKK81_03960: ATP-dependent DNA helicase [K03657; EC 5.6.2.4]
  BKK81_15385: DNA polymerase I [K02335; EC 2.7.7.7]
